Isopentenyl diphosphate biosynthesis via mevalonate pathway in Pycnonotus jocosus

Class: Isoprenoid biosynthesis. Proteins placed by automatic annotation (unreviewed entries).

Sub-pathway: isopentenyl diphosphate from (R)-mevalonate
Step 1 of 3: mevalonate kinase (EC 2.7.1.36). Genes: Mvk (PYCJOC_R00396, A0A7L2P3D1)
  (R)-mevalonate + ATP = (R)-5-phosphomevalonate + ADP + H(+) [RHEA:17065]

Not placed at a step:
Other members. Genes: Pmvk (PYCJOC_R13131, A0A7L2NUX8)
